Peptidoglycan biosynthesis in Microbacterium schleiferi

Class: Cell wall biogenesis. Proteins placed by automatic annotation (unreviewed entries).

Member: UDP-N-acetylmuramate dehydrogenase (EC 1.3.1.98). Genes: murB (IT882_12810, A0A7S8MVL3)
  UDP-N-acetyl-alpha-D-muramate + NADP(+) = UDP-N-acetyl-3-O-(1-carboxyvinyl)-alpha-D-glucosamine + NADPH + H(+) [RHEA:12248]
Member: glutamate racemase (EC 5.1.1.3). Genes: murI (IT882_10250, A0A7S8MWC4)
  L-glutamate = D-glutamate [RHEA:12813]
Member: UDP-N-acetylmuramoyl-L-alanine--D-glutamate ligase (EC 6.3.2.9). Genes: murD (IT882_06165, A0A7S8MYL7)
  UDP-N-acetyl-alpha-D-muramoyl-L-alanine + D-glutamate + ATP = UDP-N-acetyl-alpha-D-muramoyl-L-alanyl-D-glutamate + ADP + phosphate + H(+) [RHEA:16429]
Member: UDP-N-acetylmuramate--L-alanine ligase (EC 6.3.2.8). Genes: murC (IT882_06225, A0A7S8N084)
  UDP-N-acetyl-alpha-D-muramate + L-alanine + ATP = UDP-N-acetyl-alpha-D-muramoyl-L-alanine + ADP + phosphate + H(+) [RHEA:23372]
Member: UDP-N-acetylmuramoyl-tripeptide--D-alanyl-D-alanine ligase (EC 6.3.2.10). Genes: murF (IT882_06155, A0A7S8MYF7)
  D-alanyl-D-alanine + UDP-N-acetyl-alpha-D-muramoyl-L-alanyl-gamma-D-glutamyl-meso-2,6-diaminopimelate + ATP = UDP-N-acetyl-alpha-D-muramoyl-L-alanyl-gamma-D-glutamyl-meso-2,6-diaminopimeloyl-D-alanyl-D-alanine + ADP + phosphate + H(+) [RHEA:28374]
Member: undecaprenyldiphospho-muramoylpentapeptide beta-N-acetylglucosaminyltransferase (EC 2.4.1.227). Genes: murG (IT882_06175, A0A7S8RIC3)
  di-trans,octa-cis-undecaprenyl diphospho-N-acetyl-alpha-D-muramoyl-L-alanyl-D-glutamyl-meso-2,6-diaminopimeloyl-D-alanyl-D-alanine + UDP-N-acetyl-alpha-D-glucosamine = di-trans,octa-cis-undecaprenyl diphospho-[N-acetyl-alpha-D-glucosaminyl-(1->4)]-N-acetyl-alpha-D-muramoyl-L-alanyl-D-glutamyl-meso-2,6-diaminopimeloyl-D-alanyl-D-alanine + UDP + H(+) [RHEA:31227]
Other members. Genes: IT882_15485 (A0A7S8MX15), murE (IT882_04620, A0A7S8MYP3), IT882_05750 (A0A7S8MZF5)
